UMP biosynthesis via salvage pathway in Caloranaerobacter azorensis DSM 13643

Class: Pyrimidine metabolism. Proteins placed by automatic annotation (unreviewed entries).

Sub-pathway: UMP from uracil
Step 1 of 1: uracil phosphoribosyltransferase (EC 2.4.2.9). Genes: upp (SAMN02745135_00617, A0A1M5SIW8)
  UMP + diphosphate = 5-phospho-alpha-D-ribose 1-diphosphate + uracil [RHEA:13017]

Sub-pathway: UMP from uridine
Step 1 of 1: uridine/cytidine kinase (EC 2.7.1.48). Genes: udk (SAMN02745135_00369, A0A1M5RW59)
  uridine + ATP = UMP + ADP + H(+) [RHEA:16825]
  cytidine + ATP = CMP + ADP + H(+) [RHEA:24674]
